One subsystem of ecModel_batch_curated (Yeast-Species-GEMs, ec_Eremothecium_sinecaudum_GEM), a genome-scale metabolic model of Eremothecium sinecaudum: 17 reactions and 10 genes.

reaction | equation | compartment | EC | gene rule | PMID
aldehyde dehydrogenase (acetylaldehyde, NAD) | acetaldehyde + H2O + NAD => acetate + 2 H+ + NADH | mitochondrion | 1.2.1.5 | ALD4 [YOR374W] | -
aldehyde dehydrogenase (acetylaldehyde, NADP) | acetaldehyde + H2O + NADP(+) => acetate + 2 H+ + NADPH | mitochondrion | 1.2.1.5 | ALD5 [A0A0X8HR92_9SACH] or ALD4 [YOR374W] | -
aldehyde dehydrogenase (indole-3-acetaldehyde, NAD) | H2O + indol-3-ylacetaldehyde + NAD => 2 H+ + indole-3-acetate + NADH | mitochondrion | 1.2.1.5 | ALD4 [YOR374W] | -
aldehyde dehydrogenase (indole-3-acetaldehyde, NADP) | H2O + indol-3-ylacetaldehyde + NADP(+) => 2 H+ + indole-3-acetate + NADPH | mitochondrion | 1.2.1.5 | ALD5 [A0A0X8HR92_9SACH] or ALD4 [YOR374W] | -
Aminobutyraldehyde dehydrogenase | 4-aminobutanal + H2O + NAD => gamma-aminobutyrate + 2 H+ + NADH | mitochondrion | 1.2.1.5 | ALD4 [YOR374W] | -
saccharopine dehydrogenase (NADP, L-glutamate forming) | H+ + L-allysine + L-glutamate + NADPH => H2O + L-saccharopine + NADP(+) | cytoplasm | 1.5.1.10 | LYS9 [A0A109UZC6_9SACH] | -
saccharopine dehydrogenase (NAD, L-lysine forming) (No1) | H2O + L-saccharopine + NAD + 1.4775e-05 prot_A0A0X8HT17 => 2-oxoglutarate + H+ + L-lysine + NADH | cytoplasm | - | LYS1 [A0A0X8HT17_9SACH] | -
aldehyde dehydrogenase (acetaldehyde, NADP) | acetaldehyde + H2O + NADP(+) => acetate + 2 H+ + NADPH | cytoplasm | 1.2.1.4 | ALD6 [YPL061W] | -
aldehyde dehydrogenase (indole-3-acetaldehyde, NADP) | H2O + indol-3-ylacetaldehyde + NADP(+) => 2 H+ + indole-3-acetate + NADPH | cytoplasm | 1.2.1.4 | ALD6 [YPL061W] | -
succinate-semialdehyde dehydrogenase (NADP) (No1) | H2O + NADP(+) + succinic semialdehyde + 1.2291e-05 prot_A0A109UYA4 => 2 H+ + NADPH + succinate | cytoplasm | - | UGA2 [A0A109UYA4_9SACH] | -
acetyl-CoA C-acetyltransferase | 2 acetyl-CoA => acetoacetyl-CoA + CoA | cytoplasm | 2.3.1.9 | ERG10 [A0A0X8HRE7_9SACH] | -
acetyl-CoA C-acetyltransferase (reversible) | acetoacetyl-CoA + CoA => 2 acetyl-CoA | cytoplasm | 2.3.1.9 | ERG10 [A0A0X8HRE7_9SACH] | -
acetyl-CoA C-acetyltransferase | 2 acetyl-CoA => acetoacetyl-CoA + CoA | mitochondrion | 2.3.1.9 | ERG10 [A0A0X8HRE7_9SACH] | -
acetyl-CoA C-acetyltransferase (reversible) | acetoacetyl-CoA + CoA => 2 acetyl-CoA | mitochondrion | 2.3.1.9 | ERG10 [A0A0X8HRE7_9SACH] | -
glycine-cleavage complex (lipoamide) (No1) | dihydrolipoamide [mitochondrion] + NAD [mitochondrion] + 3.0899e-07 prot_A0A0X8HRS7 [cytoplasm] + 3.0899e-07 prot_A0A109UWQ3 [cytoplasm] + 3.0899e-07 prot_A0A120K1S2 [cytoplasm] => H+ [mitochondrion] + lipoamide [mitochondrion] + NADH [mitochondrion] | several | - | KGD2 [A0A109UWQ3_9SACH] and LPD1 [A0A0X8HRS7_9SACH] and KGD1 [A0A120K1S2_9SACH] | -
oxoglutarate dehydrogenase (lipoamide) (No1) | 2-oxoglutarate [mitochondrion] + H+ [mitochondrion] + lipoamide [mitochondrion] + 4.2801e-07 prot_A0A0X8HRS7 [cytoplasm] + 4.2801e-07 prot_A0A109UWQ3 [cytoplasm] + 4.2801e-07 prot_A0A120K1S2 [cytoplasm] => CO2 [mitochondrion] + S(8)-succinyldihydrolipoamide [mitochondrion] | several | - | KGD2 [A0A109UWQ3_9SACH] and LPD1 [A0A0X8HRS7_9SACH] and KGD1 [A0A120K1S2_9SACH] | -
oxoglutarate dehydrogenase (dihydrolipoamide S-succinyltransferase) (No1) | CoA [mitochondrion] + S(8)-succinyldihydrolipoamide [mitochondrion] + 3.0899e-07 prot_A0A0X8HRS7 [cytoplasm] + 3.0899e-07 prot_A0A109UWQ3 [cytoplasm] + 3.0899e-07 prot_A0A120K1S2 [cytoplasm] => dihydrolipoamide [mitochondrion] + succinyl-CoA [mitochondrion] | several | - | KGD2 [A0A109UWQ3_9SACH] and LPD1 [A0A0X8HRS7_9SACH] and KGD1 [A0A120K1S2_9SACH] | -

Genes: ERG10, ALD6, ALD4, ALD5, LYS9, KGD2, LPD1, KGD1, LYS1, UGA2

Subsystem: Lysine degradation